Oxidative phosphorylation in Periplaneta americana

Class: Energy metabolism. Proteins placed by automatic annotation (unreviewed entries).

Member: cytochrome-c oxidase (EC 7.1.1.9). Genes: COI (B0B046), MTCO1 (Q5EXZ7), Q94WU1
  4 Fe(II)-[cytochrome c] + O2 + 8 H(+)(in) = 4 Fe(III)-[cytochrome c] + 2 H2O + 4 H(+)(out) [RHEA:11436]
